Hydrolases: acting on ester bonds (EC 3.1) in the metabolic network bigg_iYL1228 of Klebsiella pneumoniae subsp. pneumoniae (strain ATCC 700721 / MGH 78578)

- Histidinol-phosphatase (HISTP): L-histidinol phosphate + H2O => L-histidinol + phosphate [cytoplasm]. Genes: KPN78578_24350. EC 3.1.3.15
- Hypothetical enyme (HYPOE): pyridoxamine 5'-phosphate + H2O => pyridoxamine + phosphate [cytoplasm]. EC 3.1.3.74
- Lysophospholipase L1 (2-acylglycerophosphotidate, n-C12:0) (periplasm) (LPLIPAL1A120pp): 1-dodecanoyl-sn-glycerol 3-phosphate + H2O => sn-glycerol 3-phosphate + H(+) + dodecanoate [periplasmic space]. Genes: KPN_00472. EC 3.1.1.5
- Lysophospholipase L1 (2-acylglycerophosphotidate, n-C14:0) (periplasm) (LPLIPAL1A140pp): 1-tetradecanoyl-sn-glycerol 3-phosphate + H2O => sn-glycerol 3-phosphate + H(+) + tetradecanoate [periplasmic space]. Genes: KPN_00472. EC 3.1.1.5
- Lysophospholipase L1 (2-acylglycerophosphotidate, n-C14:1) (periplasm) (LPLIPAL1A141pp): 1-(7Z-tetradecenoyl)-sn-glycero-3-phosphate(2-) + H2O => (9E)-tetradecenoic acid + sn-glycerol 3-phosphate + H(+) [periplasmic space]. Genes: KPN_00472. EC 3.1.1.5
- Lysophospholipase L1 (2-acylglycerophosphotidate, n-C18:0) (periplasm) (LPLIPAL1A180pp): 1-octadecanoyl-sn-glycero-3-phosphate + H2O => sn-glycerol 3-phosphate + H(+) + octadecanoate [periplasmic space]. Genes: KPN_00472. EC 3.1.1.5
- Lysophospholipase L1 (2-acylglycerophosphoglycerol, n-C12:0) (periplasm) (LPLIPAL1G120pp): 1-dodecanoyl-sn-glycero-3-phospho-(1'-sn-glycerol) + H2O => sn-glycero-3-phospho-(1'-rac-glycerol) + 2 H(+) + dodecanoate [periplasmic space]. Genes: KPN_00472. EC 3.1.1.5
- Lysophospholipase L2 (2-acylglycerophosphotidate, n-C12:0) (LPLIPAL2A120): 2-dodecanoyl-sn-glycerol 3-phosphate + H2O => sn-glycerol 3-phosphate + dodecanoate [cytoplasm]. Genes: KPN_04321. EC 3.1.1.5
- Lysophospholipase L2 (2-acylglycerophosphotidate, n-C14:0) (LPLIPAL2A140): 2-tetradecanoyl-sn-glycerol 3-phosphate + H2O => sn-glycerol 3-phosphate + tetradecanoate [cytoplasm]. Genes: KPN_04321. EC 3.1.1.5
- Lysophospholipase L2 (2-acylglycerophosphotidate, n-C14:1) (LPLIPAL2A141): 2-tetradec-7-enoyl-sn-glycerol 3-phosphate + H2O => (9E)-tetradecenoic acid + sn-glycerol 3-phosphate [cytoplasm]. Genes: KPN_04321. EC 3.1.1.5
- Lysophospholipase L2 (2-acylglycerophosphotidate, n-C16:0) (LPLIPAL2A160): 2-hexadecanoyl-sn-glycerol 3-phosphate + H2O => hexadecanoate + sn-glycerol 3-phosphate + 3 H(+) [cytoplasm]. Genes: KPN_04321. EC 3.1.1.5
- Lysophospholipase L2 (2-acylglycerophosphotidate, n-C18:0) (LPLIPAL2A180): 2-octadecanoyl-sn-glycerol 3-phosphate + H2O => sn-glycerol 3-phosphate + 3 H(+) + octadecanoate [cytoplasm]. Genes: KPN_04321. EC 3.1.1.5
- 5'-nucleotidase (dUMP) (NTD1pp): dUMP + H2O => 2'-deoxyuridine + phosphate [periplasmic space]. Genes: KPN_00461 or KPN_04442. EC 3.1.3.2
- 5'-nucleotidase (dUMP) (NTD1): dUMP + H2O => 2'-deoxyuridine + phosphate [cytoplasm]. Genes: KPN78578_26370 or KPN_03106 or KPN_04830. EC 3.1.3.5, 3.1.3.89
- 5'-nucleotidase (dIMP) (periplasm) (NTD12pp): dIMP + H2O => 2'-deoxyinosine + phosphate [periplasmic space]. Genes: KPN_00461 or KPN_04442. EC 3.1.3.5, 3.1.3.89
- 5'-nucleotidase (dIMP) (NTD12): dIMP + H2O => 2'-deoxyinosine + phosphate [cytoplasm]. Genes: KPN78578_26370 or KPN_03106. EC 3.1.3.5, 3.1.3.89
- 5'-nucleotidase (dCMP) (NTD3pp): dCMP + H2O => 2'-deoxycytidine + phosphate [periplasmic space]. Genes: KPN_00461 or KPN_04442. EC 3.1.3.2
- 5'-nucleotidase (dCMP) (NTD3): dCMP + H2O => 2'-deoxycytidine + phosphate [cytoplasm]. Genes: KPN78578_26370 or KPN_03106. EC 3.1.3.5, 3.1.3.89
- 5'-nucleotidase (dTMP) (NTD5pp): dTMP + H2O => thymidine + phosphate [periplasmic space]. Genes: KPN_00461 or KPN_04442. EC 3.1.3.5, 3.1.3.89
- 5'-nucleotidase (dTMP) (NTD5): dTMP + H2O => thymidine + phosphate [cytoplasm]. Genes: KPN78578_26370 or KPN_03106 or KPN_04830. EC 3.1.3.5, 3.1.3.89
- 5'-nucleotidase (dAMP) (NTD6pp): dAMP + H2O => 2'-deoxyadenosine + phosphate [periplasmic space]. Genes: KPN_00461 or KPN_04442. EC 3.1.3.2
- 5'-nucleotidase (dAMP) (NTD6): dAMP + H2O => 2'-deoxyadenosine + phosphate [cytoplasm]. Genes: KPN78578_26370 or KPN_03106. EC 3.1.3.5, 3.1.3.89
- Nucleoside triphosphate tripolyhydrolase (NTPTP1): dGTP + H2O => H(+) + triphosphate + 2'-deoxyguanosine [cytoplasm]. Genes: KPN78578_01740. EC 3.1.5.1
- 3-oxoadipate enol-lactone hydrolase (OXOAEL): (4,5-dihydro-5-oxofuran-2-yl)-acetate + H2O => H(+) + 3-oxoadipate [cytoplasm]. Genes: KPN_01542. EC 3.1.1.24
- Phosphatidate phosphatase (periplasmic, n-C12:0) (PAPA120pp): 1,2-didodecanoyl-sn-glycerol 3-phosphate + H2O => H(+) + 1,2-Diacyl-sn-glycerol (didodecanoyl, n-C12:0) + phosphate [periplasmic space]. Genes: KPN_01274. EC 3.1.3.4
- Phosphatidate phosphatase (n-C12:0) (PAPA120): 1,2-didodecanoyl-sn-glycerol 3-phosphate + H2O => H(+) + 1,2-Diacyl-sn-glycerol (didodecanoyl, n-C12:0) + phosphate [cytoplasm]. Genes: KPN_01274. EC 3.1.3.4
- Phosphatidate phosphatase (periplasmic, n-C14:1) (PAPA141pp): 1,2-ditetradec-7-enoyl-sn-glycerol 3-phosphate + H2O => H(+) + 1,2-Diacyl-sn-glycerol (ditetradec-7-enoyl, n-C14:1) + phosphate [periplasmic space]. Genes: KPN_01274. EC 3.1.3.4
- Phosphatidate phosphatase (n-C14:1) (PAPA141): 1,2-ditetradec-7-enoyl-sn-glycerol 3-phosphate + H2O => H(+) + 1,2-Diacyl-sn-glycerol (ditetradec-7-enoyl, n-C14:1) + phosphate [cytoplasm]. Genes: KPN_01274. EC 3.1.3.4
- Phosphatidate phosphatase (periplasmic, n-C16:0) (PAPA160pp): 1,2-dihexadecanoyl-sn-glycero-3-phosphate + H2O => 1,2-dihexadecanoyl-sn-glycerol + phosphate [periplasmic space]. Genes: KPN_01274. EC 3.1.3.4
- Phosphatidate phosphatase (n-C16:0) (PAPA160): 1,2-dihexadecanoyl-sn-glycero-3-phosphate + H2O => 1,2-dihexadecanoyl-sn-glycerol + phosphate [cytoplasm]. Genes: KPN_01274. EC 3.1.3.4
- Phosphatidate phosphatase (periplasmic, n-C16:1) (PAPA161pp): 1,2-dihexadec-9-enoyl-sn-glycerol 3-phosphate + H2O => H(+) + 1,2-Diacyl-sn-glycerol (dihexadec-9-enoyl, n-C16:1) + phosphate [periplasmic space]. Genes: KPN_01274. EC 3.1.3.4
- Phosphatidate phosphatase (n-C16:1) (PAPA161): 1,2-dihexadec-9-enoyl-sn-glycerol 3-phosphate + H2O => H(+) + 1,2-Diacyl-sn-glycerol (dihexadec-9-enoyl, n-C16:1) + phosphate [cytoplasm]. Genes: KPN_01274. EC 3.1.3.4
- Phosphatidate phosphatase (periplasmic, n-C18:1) (PAPA181pp): 1,2-dioctadec-11-enoyl-sn-glycerol 3-phosphate + H2O => H(+) + 1,2-Diacyl-sn-glycerol (dioctadec-11-enoyl, n-C18:1) + phosphate [periplasmic space]. Genes: KPN_01274. EC 3.1.3.4
- Phosphatidate phosphatase (n-C18:1) (PAPA181): 1,2-dioctadec-11-enoyl-sn-glycerol 3-phosphate + H2O => H(+) + 1,2-Diacyl-sn-glycerol (dioctadec-11-enoyl, n-C18:1) + phosphate [cytoplasm]. Genes: KPN_01274. EC 3.1.3.4
- Pyridoxine 5-phosphate phosphatase (PDXPP): pyridoxine 5'-phosphate + H2O => pyridoxine + phosphate [cytoplasm]. EC 3.1.3.74
- Phosphoglycolate phosphatase (PGLYCP): 2-phosphoglycolate + H2O => glycolate + phosphate [cytoplasm]. Genes: KPN_03756. EC 3.1.3.18
- Phosphatidylglycerol phosphate phosphatase (periplasm, n-C14:0) (PGPP120pp): Phosphatidylglycerophosphate (didodecanoyl, n-C12:0) + H2O => dilauroyl phosphatidylglycerol + phosphate [periplasmic space]. Genes: KPN_00370 or KPN_01274. EC 3.1.3.27
- Phosphatidylglycerol phosphate phosphatase (n-C14:0) (PGPP120): Phosphatidylglycerophosphate (didodecanoyl, n-C12:0) + H2O => dilauroyl phosphatidylglycerol + phosphate [cytoplasm]. Genes: KPN_00370 or KPN_01274. EC 3.1.3.27
- Phosphatidylglycerol phosphate phosphatase (periplasm, n-C18:1) (PGPP181pp): Phosphatidylglycerophosphate (dioctadec-11-enoyl, n-C18:1) + H2O => H(+) + Phosphatidylglycerol (dioctadec-11-enoyl, n-C18:1) + phosphate [periplasmic space]. Genes: KPN_00370 or KPN_01274. EC 3.1.3.27
- Phosphatidylglycerol phosphate phosphatase (n-C18:1) (PGPP181): Phosphatidylglycerophosphate (dioctadec-11-enoyl, n-C18:1) + H2O => H(+) + Phosphatidylglycerol (dioctadec-11-enoyl, n-C18:1) + phosphate [cytoplasm]. Genes: KPN_00370 or KPN_01274. EC 3.1.3.27
- Phospholipase A1 (phosphatidate, n-C12:0) (periplasm) (PLIPA1A120pp): 1,2-didodecanoyl-sn-glycerol 3-phosphate + H2O => dodecanoate + 2-dodecanoyl-sn-glycerol 3-phosphate [periplasmic space]. Genes: KPN_04316. EC 3.1.1.32
- Phospholipase A1 (phosphatidate, n-C14:0) (periplasm) (PLIPA1A140pp): dimyristoyl phosphatidic acid + H2O => tetradecanoate + 2-tetradecanoyl-sn-glycerol 3-phosphate [periplasmic space]. Genes: KPN_04316. EC 3.1.1.32
- Phospholipase A1 (phosphatidate, n-C14:1) (periplasm) (PLIPA1A141pp): 1,2-ditetradec-7-enoyl-sn-glycerol 3-phosphate + H2O => (9E)-tetradecenoic acid + 2-tetradec-7-enoyl-sn-glycerol 3-phosphate [periplasmic space]. Genes: KPN_04316. EC 3.1.1.32
- Phospholipase A1 (phosphatidylethanolamine, n-C16:0) (periplasm) (PLIPA1E160pp): 1,2-dihexadecanoyl-sn-glycero-3-phosphoethanolamine + H2O => hexadecanoate + H(+) + 2-hexadecanoyl-sn-glycero-3-phosphoethanolamine [periplasmic space]. Genes: KPN_04316. EC 3.1.1.32
- Phospholipase A2 (phosphatidate, n-C12:0) (periplasm) (PLIPA2A120pp): 1,2-didodecanoyl-sn-glycerol 3-phosphate + H2O => 1-dodecanoyl-sn-glycerol 3-phosphate + 2 H(+) + dodecanoate [periplasmic space]. Genes: KPN_04316. EC 3.1.1.4
- Phospholipase A2 (phosphatidate, n-C14:0) (periplasm) (PLIPA2A140pp): dimyristoyl phosphatidic acid + H2O => 1-tetradecanoyl-sn-glycerol 3-phosphate + H(+) + tetradecanoate [periplasmic space]. Genes: KPN_04316. EC 3.1.1.4
- Phospholipase A2 (phosphatidate, n-C14:1) (periplasm) (PLIPA2A141pp): 1,2-ditetradec-7-enoyl-sn-glycerol 3-phosphate + H2O => (9E)-tetradecenoic acid + 2 H(+) + 1-(7Z-tetradecenoyl)-sn-glycero-3-phosphate(2-) [periplasmic space]. Genes: KPN_04316. EC 3.1.1.4
- Phospho-L-threonine phosphatase (periplasmic) (PTHRpp): O-phospho-L-threonine + H2O => L-threonine + phosphate [periplasmic space]. Genes: KPN_04442. EC 3.1.3.2
- Pyridoxal 5-phosphate phosphatase (PYDXPP): pyridoxal 5'-phosphate + H2O => pyridoxal + phosphate [cytoplasm]. EC 3.1.3.74
- Alpha-ribazole 5-phosphate phosphatase (RZ5PP): alpha-ribazole 5'-phosphate + H2O => alpha-ribazole + phosphate [cytoplasm]. Genes: KPN_00670. EC 3.1.3.73
- S-Formylglutathione hydralase (SFGTHi): S-formylglutathione + H2O => H(+) + formate + glutathione [cytoplasm]. Genes: KPN_02592. EC 3.1.2.12
- Glycerophosphodiester phosphodiesterase (Glycerophosphoethanolamine) (GPDDA2pp): glycerophosphatidylethanolamine + H2O => sn-glycerol 3-phosphate + H(+) + ethanolamine [periplasmic space]. Genes: KPN_02645. EC 3.1.4.46
- Glycerophosphodiester phosphodiesterase (Glycerophosphoethanolamine) (GPDDA2): glycerophosphatidylethanolamine + H2O => sn-glycerol 3-phosphate + H(+) + ethanolamine [cytoplasm]. Genes: KPN_03809. EC 3.1.4.46
- Lysophospholipase L1 (2-acylglycerophosphotidate, n-C16:0) (periplasm) (LPLIPAL1A160pp): 1-hexadecanoyl-sn-glycero-3-phosphate + H2O => hexadecanoate + sn-glycerol 3-phosphate + H(+) [periplasmic space]. Genes: KPN_00472. EC 3.1.1.5
- Lysophospholipase L2 (2-acylglycerophosphoethanolamine, n-C16:0) (LPLIPAL2E160): 2-hexadecanoyl-sn-glycero-3-phosphoethanolamine + H2O => hexadecanoate + glycerophosphatidylethanolamine + H(+) [cytoplasm]. Genes: KPN_04321. EC 3.1.1.5
- Lysophospholipase L2 (2-acylglycerophosphoethanolamine, n-C18:0) (LPLIPAL2E180): 2-octadecanoyl-sn-glycero-3-phosphoethanolamine zwitterion + H2O => glycerophosphatidylethanolamine + H(+) + octadecanoate [cytoplasm]. Genes: KPN_04321. EC 3.1.1.5
- Mannose 6-phosphate phosphatase (MN6PP): alpha-D-mannose 6-phosphate + H2O => D-mannose + phosphate [cytoplasm]. Genes: KPN_00856. EC 3.1.3.23
- 5'-nucleotidase (dGMP) (NTD8pp): dGMP + H2O => 2'-deoxyguanosine + phosphate [periplasmic space]. Genes: KPN_00461 or KPN_04442. EC 3.1.3.2
- 5'-nucleotidase (dGMP) (NTD8): dGMP + H2O => 2'-deoxyguanosine + phosphate [cytoplasm]. Genes: KPN78578_26370 or KPN_03106. EC 3.1.3.5, 3.1.3.89
- Phosphatidylglycerol phosphate phosphatase (periplasm, n-C16:0) (PGPP160pp): Phosphatidylglycerophosphate (dihexadecanoyl, n-C16:0) + H(+) + H2O => dipalmitoyl phosphatidylglycerol + phosphate [periplasmic space]. Genes: KPN_00370 or KPN_01274. EC 3.1.3.27
- Phosphatidylglycerol phosphate phosphatase (n-C16:0) (PGPP160): Phosphatidylglycerophosphate (dihexadecanoyl, n-C16:0) + H(+) + H2O => dipalmitoyl phosphatidylglycerol + phosphate [cytoplasm]. Genes: KPN_00370 or KPN_01274. EC 3.1.3.27
- Phosphatidylglycerol phosphate phosphatase (periplasm, n-C16:1) (PGPP161pp): Phosphatidylglycerophosphate (dihexadec-9-enoyl, n-C16:1) + H2O => H(+) + Phosphatidylglycerol (dihexadec-9-enoyl, n-C16:1) + phosphate [periplasmic space]. Genes: KPN_00370 or KPN_01274. EC 3.1.3.27
- Phosphatidylglycerol phosphate phosphatase (n-C16:1) (PGPP161): Phosphatidylglycerophosphate (dihexadec-9-enoyl, n-C16:1) + H2O => H(+) + Phosphatidylglycerol (dihexadec-9-enoyl, n-C16:1) + phosphate [cytoplasm]. Genes: KPN_00370 or KPN_01274. EC 3.1.3.27
- Phosphatidylglycerol phosphate phosphatase (periplasm, n-C18:0) (PGPP180pp): Phosphatidylglycerophosphate (dioctadecanoyl, n-C18:0) + H(+) + H2O => distearoyl phosphatidylglycerol + phosphate [periplasmic space]. Genes: KPN_00370 or KPN_01274. EC 3.1.3.27
- Phosphatidylglycerol phosphate phosphatase (n-C18:0) (PGPP180): Phosphatidylglycerophosphate (dioctadecanoyl, n-C18:0) + H(+) + H2O => distearoyl phosphatidylglycerol + phosphate [cytoplasm]. Genes: KPN_00370 or KPN_01274. EC 3.1.3.27
- Phospholipase A1 (phosphatidate, n-C16:0) (periplasm) (PLIPA1A160pp): H(+) + 1,2-dihexadecanoyl-sn-glycero-3-phosphate + H2O => hexadecanoate + 2-hexadecanoyl-sn-glycerol 3-phosphate [periplasmic space]. Genes: KPN_04316. EC 3.1.1.32
- Phospholipase A1 (phosphatidate, n-C18:0) (periplasm) (PLIPA1A180pp): 3-(Phosphonooxy)-1,2-propanediyl dioctadecanoate + H2O => H(+) + octadecanoate + 2-octadecanoyl-sn-glycerol 3-phosphate [periplasmic space]. Genes: KPN_04316. EC 3.1.1.32
- Phospholipase A1 (phosphatidylethanolamine, n-C18:0) (periplasm) (PLIPA1E180pp): 1,2-distearoylphosphatidylethanolamine + H2O => H(+) + octadecanoate + 2-octadecanoyl-sn-glycero-3-phosphoethanolamine zwitterion [periplasmic space]. Genes: KPN_04316. EC 3.1.1.32
- Phospholipase A2 (phosphatidate, n-C16:0) (periplasm) (PLIPA2A160pp): 1,2-dihexadecanoyl-sn-glycero-3-phosphate + H2O => hexadecanoate + H(+) + 1-hexadecanoyl-sn-glycero-3-phosphate [periplasmic space]. Genes: KPN_04316. EC 3.1.1.4
- Phospholipase A2 (phosphatidate, n-C18:0) (periplasm) (PLIPA2A180pp): 3-(Phosphonooxy)-1,2-propanediyl dioctadecanoate + H2O => 3 H(+) + octadecanoate + 1-octadecanoyl-sn-glycero-3-phosphate [periplasmic space]. Genes: KPN_04316. EC 3.1.1.4
- Fatty-acid-CoA thioesterase (hexadecenoate) (FACOAE161): (9Z)-hexadecenoyl-CoA + H2O => (9Z)-hexadecenoate + CoA + H(+) [cytoplasm]. Genes: KPN_00415. EC 3.1.2.2, 3.1.2.20
- 2;3-diketo-5-methylthiopentyl-1-phosphate enolase (23DK5MPPISO): 5-methylsulfanyl-2,3-dioxopentyl phosphate => 2-Hydroxy-3-keto-5-methylthiopentenyl-1-phosphate [cytoplasm]. EC 3.1.3.77, 5.3.2.5
- 3-deoxy-manno-octulosonate-8-phosphatase (KDOPP): 3-deoxy-alpha-D-manno-2-octulosonate-8-phosphate + H2O => 3-deoxy-D-manno-octulosonate + phosphate [cytoplasm]. Genes: KPN_03608. EC 3.1.3.45
- 2',3'-cyclic-nucleotide phosphodiesterase (GMP) (periplasm) (23PDE9pp): 2',3'-cyclophospho-GMP + H2O => H(+) + 3'-GMP [periplasmic space]. Genes: KPN_04607. EC 3.1.4.16
- 2-hydroxy-3-keto-5-methylthiopentenyl-1-phosphate phosphatase (2OH3K5MPPISO): 2-Hydroxy-3-keto-5-methylthiopentenyl-1-phosphate + H2O => 1,2-dihydroxy-5-(methylsulfanyl)pent-1-en-3-one + phosphate [cytoplasm]. EC 3.1.3.77, 3.1.3.87
- Enterochelin Esterase (ENTERES): enterobactin + 3 H2O => 2 H(+) + 3 N-(2,3-dihydroxybenzoyl)-L-serine [cytoplasm]. Genes: KPN_00603. EC 3.1.1
- Fatty-acid-CoA thioesterase (octadecenoate) (FACOAE181): (9Z)-octadecenoyl-CoA + H2O => CoA + (9Z)-octadecenoate + H(+) [cytoplasm]. Genes: KPN_00415. EC 3.1.2.2, 3.1.2.20
- 5'-nucleotidase (GMP) (NTD9pp): GMP + H2O => guanosine + phosphate [periplasmic space]. Genes: KPN_00461 or KPN_04442. EC 3.1.3.2
- 5'-nucleotidase (GMP) (NTD9): GMP + H2O => guanosine + phosphate [cytoplasm]. Genes: KPN_03106. EC 3.1.3.5
- 5'-nucleotidase (XMP) (NTD10pp): XMP + H2O => xanthosine + phosphate [periplasmic space]. Genes: KPN_00461 or KPN_04442. EC 3.1.3.5
- 5'-nucleotidase (XMP) (NTD10): XMP + H2O => xanthosine + phosphate [cytoplasm]. Genes: KPN_03106. EC 3.1.3.5
- 5'-nucleotidase (IMP) (NTD11pp): IMP + H2O => inosine + phosphate [periplasmic space]. Genes: KPN_00461 or KPN_04442. EC 3.1.3.5, 3.1.3.99
- 5'-nucleotidase (IMP) (NTD11): IMP + H2O => inosine + phosphate [cytoplasm]. Genes: KPN_03106. EC 3.1.3.5
- 5'-nucleotidase (UMP) (NTD2pp): UMP + H2O => uridine + phosphate [periplasmic space]. Genes: KPN_00461 or KPN_04442. EC 3.1.3.2
- 5'-nucleotidase (UMP) (NTD2): UMP + H2O => uridine + phosphate [cytoplasm]. Genes: KPN_03106 or KPN_04830. EC 3.1.3.5
- 5'-nucleotidase (AMP) (NTD7pp): AMP + H2O => adenosine + phosphate [periplasmic space]. Genes: KPN_00461 or KPN_04442. EC 3.1.3.2
- 5'-nucleotidase (AMP) (NTD7): AMP + H2O => adenosine + phosphate [cytoplasm]. Genes: KPN_03106. EC 3.1.3.5
- Nucleoside triphosphate tripolyhydrolase (NTPTP2): GTP + H2O => guanosine + H(+) + triphosphate [cytoplasm]. Genes: KPN78578_01740. EC 3.1.5.1
- 6-phosphogluconolactonase (PGL): 6-phospho-D-glucono-1,5-lactone + H2O => 6-phospho-D-gluconate + H(+) [cytoplasm]. Genes: KPN78578_07560. EC 3.1.1.31
- Guanosine-3',5'-bis(diphosphate) 3'-diphosphatase (PPGPPDP): guanosine 3',5'-bis(diphosphate) + H2O => GDP + diphosphate + H(+) [cytoplasm]. Genes: KPN_03998. EC 3.1.7.2
- D-galactose 1-phosphatase (GAL1PPpp): alpha-D-galactose 1-phosphate + H2O => alpha-D-galactose + phosphate [periplasmic space]. Genes: KPN_01027. EC 3.1.3.23, 3.1.3.94
- 2',3'-cyclic-nucleotide phosphodiesterase (AMP) (periplasm) (23PDE7pp): 2',3'-cyclophospho-AMP + H2O => 3'-AMP + H(+) [periplasmic space]. Genes: KPN_04607. EC 3.1.4.16
- 2',3'-cyclic-nucleotide phosphodiesterase (UMP) (periplasm) (23PDE2pp): 2',3'-cyclophospho-UMP + H2O => 3'-UMP + H(+) [periplasmic space]. Genes: KPN_04607. EC 3.1.4.16
- 3'-nucleotidase (UMP) (periplasm) (3NTD2pp): 3'-UMP + H2O => uridine + phosphate [periplasmic space]. Genes: KPN_04607. EC 3.1.3.6
- 3'-nucleotidase (AMP) (periplasm) (3NTD7pp): 3'-AMP + H2O => adenosine + phosphate [periplasmic space]. Genes: KPN_04607. EC 3.1.3.6, 3.1.3.2
- 3'-nucleotidase (GMP) (periplasm) (3NTD9pp): 3'-GMP + H2O => guanosine + phosphate [periplasmic space]. Genes: KPN_04607. EC 3.1.3.6
- 3',5'-bisphosphate nucleotidase (BPNT): adenosine 3',5'-bisphosphate + H2O => AMP + phosphate [cytoplasm]. EC 3.1.3.7
- Fatty-acid-CoA thioesterase (decanoate) (FACOAE100): decanoyl-CoA + H2O => decanoate + CoA + H(+) [cytoplasm]. Genes: KPN_00415. EC 3.1.2.2, 3.1.2.20
- Fatty-acid-CoA thioesterase (dodecanoate) (FACOAE120): dodecanoyl-CoA + H2O => CoA + H(+) + dodecanoate [cytoplasm]. Genes: KPN_00415. EC 3.1.2.2, 3.1.2.20
- Fatty-acid-CoA thioesterase (tetradecanoate) (FACOAE140): tetradecanoyl-CoA + H2O => CoA + H(+) + tetradecanoate [cytoplasm]. Genes: KPN_00415. EC 3.1.2.2, 3.1.2.20
- Fatty-acid-CoA thioesterase (hexadecanoate) (FACOAE160): hexadecanoyl-CoA + H2O => hexadecanoate + CoA + H(+) [cytoplasm]. Genes: KPN_00415. EC 3.1.2.2, 3.1.2.20
- Fatty-acid-CoA thioesterase (octadecanoate) (FACOAE180): octadecanoyl-CoA + H2O => CoA + H(+) + octadecanoate [cytoplasm]. Genes: KPN_00415. EC 3.1.2.2, 3.1.2.20
- Fatty-acid-CoA thioesterase (hexanoate) (FACOAE60): hexanoyl-CoA + H2O => CoA + hexanoate + H(+) [cytoplasm]. Genes: KPN_00415. EC 3.1.2.2, 3.1.2.20, 3.1.2.1
- Fatty-acid-CoA thioesterase (octanoate) (FACOAE80): octanoyl-CoA + H2O => CoA + H(+) + octanoate [cytoplasm]. Genes: KPN_00415. EC 3.1.2.2, 3.1.2.20
- Hydroxyacylglutathione hydrolase (GLYOX): (R)-S-lactoylglutathione + H2O => (R)-lactate + H(+) + glutathione [cytoplasm]. Genes: KPN78578_02200. EC 3.1.2.6
- Glycerophosphodiester phosphodiesterase (Glycerophosphocholine) (GPDDA1pp): sn-glycerol 3-phosphocholine + H2O => sn-glycerol 3-phosphate + H(+) + choline [periplasmic space]. Genes: KPN_02645. EC 3.1.4.46
- Glycerophosphodiester phosphodiesterase (Glycerophosphocholine) (GPDDA1): sn-glycerol 3-phosphocholine + H2O => sn-glycerol 3-phosphate + H(+) + choline [cytoplasm]. Genes: KPN_03809. EC 3.1.4.46, 3.1.4.2
- Glycerophosphodiester phosphodiesterase (Glycerophosphoglycerol) (GPDDA4pp): sn-glycero-3-phospho-(1'-rac-glycerol) + H2O => sn-glycerol 3-phosphate + H(+) + glycerol [periplasmic space]. Genes: KPN_02645. EC 3.1.4.46
- Glycerophosphodiester phosphodiesterase (Glycerophosphoglycerol) (GPDDA4): sn-glycero-3-phospho-(1'-rac-glycerol) + H2O => sn-glycerol 3-phosphate + H(+) + glycerol [cytoplasm]. Genes: KPN_03809. EC 3.1.4.46
- D-glycero-D-manno-heptose 1,7-bisphosphate phosphatase (GMHEPPA): D-glycero-beta-D-manno-heptose 1,7-bisphosphate + H2O => D-Glycero-D-manno-heptose 1-phosphate + phosphate [cytoplasm]. Genes: KPN_00214. EC 3.1.3.82
- Myo-inositol 1-phosphatase (MI1PP): 1D-myo-inositol 1-phosphate + H2O => myo-inositol + phosphate [cytoplasm]. Genes: KPN_02865. EC 3.1.3.25
- Glycerophosphodiester phosphodiesterase (Glycerophosphoserine) (GPDDA3pp): sn-glycero-3-phospho-L-serine + H2O => sn-glycerol 3-phosphate + H(+) + L-serine [periplasmic space]. Genes: KPN_02645. EC 3.1.4.46
- Glycerophosphodiester phosphodiesterase (Glycerophosphoserine) (GPDDA3): sn-glycero-3-phospho-L-serine + H2O => sn-glycerol 3-phosphate + H(+) + L-serine [cytoplasm]. Genes: KPN_03809. EC 3.1.4.46
- Trehalose-phosphatase (TRE6PP): alpha,alpha-trehalose 6-phosphate + H2O => alpha,alpha-trehalose + phosphate [cytoplasm]. Genes: KPN_02293 or KPN_02393. EC 3.1.3.12
- Fructose-bisphosphatase (FBP): beta-D-fructose 1,6-bisphosphate + H2O => beta-D-fructose 6-phosphate + phosphate [cytoplasm]. Genes: KPN_04001 or KPN78578_45530. EC 3.1.3.11
- Glycerol-3-phosphatase (G3PT): sn-glycerol 3-phosphate + H2O => glycerol + phosphate [cytoplasm]. Genes: KPN_00856. EC 3.1.3.21
- L-ascorbate 6-phosphate lactonase (ASCBPL): L-ascorbate 6-phosphate + H2O => 3-dehydro-L-gulonate 6-phosphate [cytoplasm]. Genes: KPN_04585. EC 3.1.1, 3.1.1.-
- Phospho-L-serine phosphatase (periplasmic) (PSP_Lpp): O-phospho-L-serine + H2O => L-serine + phosphate [periplasmic space]. Genes: KPN_04442. EC 3.1.3.2
- Phosphoserine phosphatase (L-serine) (PSP_L): O-phospho-L-serine + H2O => L-serine + phosphate [cytoplasm]. Genes: KPN_04843. EC 3.1.3.3
- 5'-nucleotidase (CMP) (NTD4pp): CMP + H2O => cytidine + phosphate [periplasmic space]. Genes: KPN_00461 or KPN_04442. EC 3.1.3.2
- 5'-nucleotidase (CMP) (NTD4): CMP + H2O => cytidine + phosphate [cytoplasm]. Genes: KPN_03106. EC 3.1.3.5
- Glycerophosphodiester phosphodiesterase (Glycerophosphoinositol) (GPDDA5pp): sn-glycero-3-phospho-1D-myo-inositol + H2O => myo-inositol + sn-glycerol 3-phosphate + H(+) [periplasmic space]. Genes: KPN_02645. EC 3.1.4.46
- Glycerophosphodiester phosphodiesterase (Glycerophosphoinositol) (GPDDA5): sn-glycero-3-phospho-1D-myo-inositol + H2O => myo-inositol + sn-glycerol 3-phosphate + H(+) [cytoplasm]. Genes: KPN_03809. EC 3.1.4.46, 3.1.4.44
- 3'-nucleotidase (CMP) (periplasm) (3NTD4pp): 3'-CMP + H2O => cytidine + phosphate [periplasmic space]. Genes: KPN_04607. EC 3.1.3.6
- Glucose-1-phosphatase (G1PPpp): D-glucopyranose 1-phosphate + H2O => D-glucose + phosphate [periplasmic space]. Genes: KPN_01027. EC 3.1.3.10
- Glucose-6-phosphate phosphatase (G6PP): D-glucose 6-phosphate + H2O => D-glucose + phosphate [cytoplasm]. Genes: KPN_00856. EC 3.1.3.9, 3.1.3.25
- Pyrimidine phosphatase (PMDPHT): 5-amino-6-(5-phospho-D-ribitylamino)uracil + H2O => 5-amino-6-(D-ribitylamino)uracil + phosphate [cytoplasm]. Genes: KPN78578_43280. EC 3.1.3.104
- Fatty-acyl-ACP hydrolase (FA120ACPHi): Dodecanoyl-[acyl-carrier protein] + H2O => acyl carrier protein + dodecanoate [cytoplasm]. Genes: KPN78578_03460. EC 3.1.2.21
- Fatty-acyl-ACP hydrolase (FA140ACPHi): myristoyl-[acyl-carrier protein] + H2O => acyl carrier protein + tetradecanoate [cytoplasm]. Genes: KPN78578_03460. EC 3.1.2.14
- 2',3'-cyclic-nucleotide phosphodiesterase (CMP) (periplasm) (23PDE4pp): 2',3'-cyclophospho-CMP + H2O => H(+) + 3'-CMP [periplasmic space]. Genes: KPN_04607. EC 3.1.4.16
- 3',5'-cyclic-nucleotide phosphodiesterase (PDE1): 3',5'-cyclic AMP + H2O => AMP + H(+) [cytoplasm]. Genes: KPN_02455. EC 3.1.4.53, 3.1.4.17, 3.1.4.35
- Fatty-acyl-ACP hydrolase (FA100ACPHi): Decanoyl-ACP (n-C10:0ACP) + H2O => decanoate + acyl carrier protein [cytoplasm]. Genes: KPN78578_03460. EC 3.1.2.21
- Fatty-acyl-ACP hydrolase (FA141ACPHi): Cis-tetradec-7-enoyl-[acyl-carrier protein] (n-C14:1) + H2O => (9E)-tetradecenoic acid + acyl carrier protein [cytoplasm]. Genes: KPN78578_03460. EC 3.1.2.14
- Fatty-acyl-ACP hydrolase (FA160ACPHi): palmitoyl-[acyl-carrier protein] + H2O => hexadecanoate + acyl carrier protein [cytoplasm]. Genes: KPN78578_03460. EC 3.1.2.14
- Fatty-acyl-ACP hydrolase (FA161ACPHi): Cis-hexadec-9-enoyl-[acyl-carrier protein] (n-C16:1) + H2O => (9Z)-hexadecenoate + acyl carrier protein [cytoplasm]. Genes: KPN78578_03460. EC 3.1.2.14
- Fatty-acyl-ACP hydrolase (FA80ACPHi): Octanoyl-ACP (n-C8:0ACP) + H2O => acyl carrier protein + octanoate [cytoplasm]. Genes: KPN78578_03460. EC 3.1.2.21
- Glycerol 2-phosphate phosphatase (periplasmic) (G2PPpp): glycerol 2-phosphate + H2O => glycerol + phosphate [periplasmic space]. Genes: KPN_04442. EC 3.1.3.2
